Organism: Oryza sativa Japonica Group
Source: MapMan bin assignment (MapMan store resource 541)

Genes assigned to this bin (1):
- LOC4338417 (superoxide dismutase [Mn], mitochondrial-like)

MapMan bin: Redox homeostasis > enzymatic reactive oxygen scavenging > superoxide dismutase activities > manganese superoxide dismutase (MSD)
Identifier: 10.2.1.2
Parent bin: Redox homeostasis > enzymatic reactive oxygen scavenging > superoxide dismutase activities
